Organism: Helobdella robusta. Proteins placed by automatic annotation (unreviewed entries).

Sub-pathway: 5-aminolevulinate from glycine
Step 1 of 1: 5-aminolevulinate synthase (EC 2.3.1.37). Genes: 20211230 (T1FQY3)
  succinyl-CoA + glycine + H(+) = 5-aminolevulinate + CO2 + CoA [RHEA:12921]

Sub-pathway: coproporphyrinogen-III from 5-aminolevulinate
Step 1 of 4: porphobilinogen synthase (EC 4.2.1.24). Genes: 20210078 (T1FMM9)
  2 5-aminolevulinate = porphobilinogen + 2 H2O + H(+) [RHEA:24064]
Step 4 of 4: uroporphyrinogen decarboxylase (EC 4.1.1.37). Genes: 20212091 (T1FTE4)
  uroporphyrinogen III + 4 H(+) = coproporphyrinogen III + 4 CO2 [RHEA:19865]

Sub-pathway: protoporphyrin-IX from protoporphyrinogen-IX
Step 1 of 1: protoporphyrinogen oxidase (EC 1.3.3.4). Genes: 20195189 (T1EF37)
  protoporphyrinogen IX + 3 O2 = protoporphyrin IX + 3 H2O2 [RHEA:25576]

Not placed at a step:
Other members. Genes: 20197614 (T1EM14), 20200681 (T1EVT1), 20216601 (T1G6A4)

Pathway: protoporphyrin-IX biosynthesis (porphyrin-containing compound metabolism) in Helobdella robusta.
